Aromatic Compounds Degradation, Toluene Pathway in Streptomyces yerevanensis NRRL B 16943
Subsystem of EMBL GEMs Streptomyces yerevanensis NRRL B 16943, a genome-scale metabolic model of Streptomyces yerevanensis NRRL B 16943. It holds 11 reactions and 5 genes.
The model file names no subsystems; reactions are grouped by the subsystem or pathway that their identifiers have in BiGG, VMH, KEGG or MetaCyc, so a group may be only a fragment of its pathway.

1. Catechol 2 3 dioxygenase (CAT23DOX), EC 1.13.11.2
   O2 + Catechol → 2-Hydroxymuconate semialdehyde  (cytosol)
   Genes: WP_033318770.1

2. 2 hydroxymuconic semi aldehyde (HMSH), EC 3.7.1.9
   H2O + 2-Hydroxymuconate semialdehyde → Formate + 2 H+ + 2-Oxopent-4-enoate  (cytosol)
   Genes: WP_033319383.1

3. Toluene monooxygenase  pWW0 (PXMO), EC 1.14.13.-
   H+ + NADH + O2 + P-methyltoluene → H2O + NAD+ + 4-methylbenzyl alcohol  (cytosol)

4. Benzyl alcohol dehydrogenase (4MBZALDH), EC 1.1.1.90
   NAD+ + 4-methylbenzyl alcohol → H+ + NADH + P-methylbenzaldehyde  (cytosol)
   Genes: WP_033319025.1

5. Benzaldehyde dehydrogenase (4MBZDH), EC 1.2.1.28, 1.2.1.3, 1.2.1.7
   H2O + NAD+ + P-methylbenzaldehyde → 2 H+ + NADH + P-toluate  (cytosol)
   Genes: WP_033318336.1

6. Benzoate 1 2 dioxygenase (PTOLDOX), EC 1.14.12.-
   H+ + NADH + O2 + P-toluate → NAD+ + Cis-1,2-Dihydroxy-4-methylcyclohexa-3,5-diene-1-carboxylate  (cytosol)

7. 1 2 dihydrodihydroxybenzoate dehydrogenase (DH4MCHCDH), EC 1.3.1.67
   NAD+ + Cis-1,2-Dihydroxy-4-methylcyclohexa-3,5-diene-1-carboxylate → CO2 + NADH + 4-Methylcatechol  (cytosol)

8. Catechol 2 3 dioxygenase (4MCAT23DOX), EC 1.13.11.2
   O2 + 4-Methylcatechol → H+ + 2-Hydroxy-5-methyl-cis,cis-muconic semialdehyde  (cytosol)
   Genes: WP_033318770.1

9. 2 hydroxymuconic semi aldehyde  p xylene (HMSH2), EC 3.7.1.9
   H2O + 2-Hydroxy-5-methyl-cis,cis-muconic semialdehyde → Formate + H+ + 2-Hydroxy-cis-hex-2,4-dienoate  (cytosol)
   Genes: WP_033319383.1

10. 2 oxopent 4 enoate hydratase p xylene (OP4ENH2), EC 4.2.1.132
   H2O + 2-Hydroxy-cis-hex-2,4-dienoate → 4-Hydroxy-2-oxohexanoic acid  (cytosol)

11. 4-hydroxy-2-oxopentanoate aldolase(p-xylene) (HOPNTAL2), EC 4.1.3.43
   4-Hydroxy-2-oxohexanoic acid → Propanal + Pyruvate  (cytosol)
   Genes: WP_033319217.1

Genes: WP_033319025.1, WP_033318336.1, WP_033318770.1, WP_033319383.1, WP_033319217.1